A KEGG organism pathway
Organism: Nocardia iowensis (Prokaryotes > Bacteria > Actinomycetota > Nocardia)
Projected from a reference pathway through KEGG orthologs, so not all of it need apply to this organism.

Reaction sequence 1:
1. L-Aspartate => 4-Phospho-L-aspartate. ATP + L-Aspartate <=> ADP + 4-Phospho-L-aspartate (R00480, EC 2.7.2.4). Catalysed by aspartate kinase: KV110_02155, KV110_28155.
2. 4-Phospho-L-aspartate => L-Aspartate 4-semialdehyde. L-Aspartate 4-semialdehyde + Orthophosphate + NADP+ <=> 4-Phospho-L-aspartate + NADPH + H+ (R02291, EC 1.2.1.11). Catalysed by aspartate-semialdehyde dehydrogenase: KV110_02160.
3. L-Aspartate 4-semialdehyde <=> L-Homoserine. L-Homoserine + NAD+ <=> L-Aspartate 4-semialdehyde + NADH + H+ (R01773, EC 1.1.1.3). Catalysed by homoserine dehydrogenase: KV110_06760. Alternatively: L-Homoserine + NADP+ <=> L-Aspartate 4-semialdehyde + NADPH + H+ (R01775, EC 1.1.1.3). Catalysed by homoserine dehydrogenase: KV110_06760.
4. L-Homoserine => O-Phospho-L-homoserine. ATP + L-Homoserine <=> ADP + O-Phospho-L-homoserine (R01771, EC 2.7.1.39). Catalysed by homoserine kinase: thrB (KV110_06770).
5. O-Phospho-L-homoserine => L-Threonine. O-Phospho-L-homoserine + H2O <=> L-Threonine + Orthophosphate (R01466, EC 4.2.3.1). Catalysed by threonine synthase: thrC (KV110_06765), KV110_14510.

Reaction sequence 2:
1. L-Aspartate => 4-Phospho-L-aspartate. Reaction R00480 (KV110_02155, KV110_28155), as in step 1 of reaction sequence 1.
2. 4-Phospho-L-aspartate => L-Aspartate 4-semialdehyde. Reaction R02291 (KV110_02160), as in step 2 of reaction sequence 1.
3. L-Aspartate 4-semialdehyde => L-2,4-Diaminobutanoate. L-Glutamate + L-Aspartate 4-semialdehyde <=> 2-Oxoglutarate + L-2,4-Diaminobutanoate (R06977, EC 2.6.1.76). Catalysed by diaminobutyrate-2-oxoglutarate transaminase: ectB (KV110_25430).
4. L-2,4-Diaminobutanoate => N(gamma)-Acetyldiaminobutyrate. L-2,4-Diaminobutanoate + Acetyl-CoA <=> N(gamma)-Acetyldiaminobutyrate + CoA (R06978, EC 2.3.1.178). Catalysed by L-2,4-diaminobutyric acid acetyltransferase: ectA (KV110_25435).
5. N(gamma)-Acetyldiaminobutyrate => Ectoine. N(gamma)-Acetyldiaminobutyrate <=> H2O + Ectoine (R06979, EC 4.2.1.108). Catalysed by L-ectoine synthase: KV110_25425, KV110_35970.

Reaction sequence 3:
1. 3-Phospho-D-glycerate <=> 3-Phosphonooxypyruvate. 3-Phospho-D-glycerate + NAD+ <=> 3-Phosphonooxypyruvate + NADH + H+ (R01513, EC 1.1.1.95). Catalysed by D-3-phosphoglycerate dehydrogenase / 2-oxoglutarate reductase: serA (KV110_30670).
2. 3-Phosphonooxypyruvate <=> O-Phospho-L-serine. O-Phospho-L-serine + 2-Oxoglutarate <=> 3-Phosphonooxypyruvate + L-Glutamate (R04173, EC 2.6.1.52). Catalysed by phosphoserine aminotransferase: serC (KV110_04015).
3. O-Phospho-L-serine => L-Serine. O-Phospho-L-serine + H2O <=> L-Serine + Orthophosphate (R00582, EC 3.1.3.3). Catalysed by phosphoserine phosphatase: serB (KV110_31155).

Reaction sequence 4:
1. Glycine + Lipoylprotein <=> [Protein]-S8-aminomethyldihydrolipoyllysine + CO2 (R03425, EC 1.4.4.2). Catalysed by glycine cleavage system P protein (glycine dehydrogenase): gcvP (KV110_19870).
2. [Protein]-S8-aminomethyldihydrolipoyllysine + Tetrahydrofolate <=> Dihydrolipoylprotein + 5,10-Methylenetetrahydrofolate + Ammonia (R04125, EC 2.1.2.10). Catalysed by glycine cleavage system T protein (aminomethyltransferase): gcvT (KV110_11325).
3. Dihydrolipoylprotein => Lipoylprotein. Dihydrolipoylprotein + NAD+ <=> Lipoylprotein + NADH + H+ (R03815, EC 1.8.1.4). Catalysed by dihydrolipoyl dehydrogenase: lpdA (KV110_38660).
4. From the substrate of step 2: Glycine + Tetrahydrofolate => Ammonia + 5,10-Methylenetetrahydrofolate. Glycine + Tetrahydrofolate + NAD+ <=> 5,10-Methylenetetrahydrofolate + Ammonia + CO2 + NADH + H+ (R01221, EC 1.4.1.27). Catalysed by glycine cleavage system P protein (glycine dehydrogenase): gcvP; dihydrolipoyl dehydrogenase: lpdA; glycine cleavage system T protein (aminomethyltransferase): gcvT; glycine cleavage system H protein: gcvH (KV110_19845).

Reaction sequence 5:
1. L-Serine + L-Homocysteine => L-Cystathionine. L-Serine + L-Homocysteine <=> L-Cystathionine + H2O (R01290, EC 4.2.1.22). Catalysed by cystathionine beta-synthase: KV110_35545, KV110_12535, KV110_36150.
2. L-Cystathionine <=> L-Cysteine. L-Cystathionine + H2O <=> L-Cysteine + Ammonia + 2-Oxobutanoate (R01001, EC 4.4.1.1). Catalysed by cystathionine gamma-lyase: KV110_15490.

Further reactions:
* Glycine <=> L-Serine. 5,10-Methylenetetrahydrofolate + Glycine + H2O <=> Tetrahydrofolate + L-Serine (R00945, EC 2.1.2.1). Catalysed by glycine hydroxymethyltransferase: KV110_35405.
* L-Serine => Pyruvate. L-Serine <=> Pyruvate + Ammonia (R00220, EC 4.3.1.19). Catalysed by threonine dehydratase: KV110_09150, ilvA (KV110_12010), ilvA (KV110_12965), KV110_32615.
* Ectoine => 5-Hydroxyectoine. Ectoine + 2-Oxoglutarate + Oxygen <=> 5-Hydroxyectoine + Succinate + CO2 (R08050, EC 1.14.11.55). Catalysed by ectoine hydroxylase: thpD (KV110_25420).
* Glycine => Glyoxylate. Glycine + H2O + Oxygen <=> Glyoxylate + Ammonia + Hydrogen peroxide (R00366, EC 1.4.3.3). Catalysed by D-amino-acid oxidase: KV110_29385.
* Aminoacetone => Methylglyoxal. Aminoacetone + H2O + Oxygen <=> Methylglyoxal + Ammonia + Hydrogen peroxide (R02529, EC 1.4.3.21, 1.4.3.4). Catalysed by monoamine oxidase: KV110_07500, KV110_29280; primary-amine oxidase: KV110_07985.
* L-Threonine => 2-Oxobutanoate. L-Threonine <=> 2-Oxobutanoate + Ammonia (R00996, EC 4.3.1.19). Catalysed by threonine dehydratase: KV110_09150, ilvA, KV110_32615.
* L-Serine => L-Cysteine. L-Serine + Hydrogen sulfide <=> L-Cysteine + H2O (R00891, EC 4.2.1.22). Catalysed by cystathionine beta-synthase: KV110_35545, KV110_12535, KV110_36150.
* L-Serine => Phosphatidylserine. CDP-diacylglycerol + L-Serine <=> CMP + Phosphatidylserine (R01800, EC 2.7.8.8). Catalysed by CDP-diacylglycerol---serine O-phosphatidyltransferase: KV110_38750.
* L-Serine => L-Tryptophan. L-Serine + Indoleglycerol phosphate <=> L-Tryptophan + D-Glyceraldehyde 3-phosphate + H2O (R02722, EC 4.2.1.20). Catalysed by tryptophan synthase alpha chain: trpA (KV110_12330); tryptophan synthase beta chain: trpB (KV110_12325).
* D-Glycerate => 2-Phospho-D-glycerate. D-Glycerate + ATP <=> 2-Phospho-D-glycerate + ADP (R08572, EC 2.7.1.165). Catalysed by glycerate 2-kinase: KV110_18235, KV110_18265, KV110_40160.
* 2-Phospho-D-glycerate <=> 3-Phospho-D-glycerate (R01518, EC 5.4.2.11). Catalysed by 2,3-bisphosphoglycerate-dependent phosphoglycerate mutase: KV110_38120.

The pathway described above: Glycine, serine and threonine metabolism - Nocardia iowensis
KEGG pathway nie00260
Class: Metabolism > Amino acid metabolism

Serine is derived from 3-phospho-D-glycerate, an intermediate of glycolysis, and glycine is derived from serine. Threonine is an essential amino acid, which animals cannot synthesize. In bacteria and plants, threonine is derived from aspartate.

Modules complete in this genome:
* Serine biosynthesis, glycerate-3P => serine (M00020)
* Ectoine biosynthesis, aspartate => ectoine (M00033)
* Cysteine biosynthesis, homocysteine + serine => cysteine (M00338)
* Threonine biosynthesis, aspartate => homoserine => threonine (M00018)
* Glycine cleavage system (M00621)
